Tyrosine metabolism - Microbacterium oxydans
KEGG pathway moy00350
Organism: Microbacterium oxydans (Prokaryotes > Bacteria > Actinomycetota > Microbacterium)
Genes are placed on KEGG's reference pathway by orthology. The organism may not use every step.
Class: Metabolism > Amino acid metabolism

Reactions:
* L-Tyrosine <=> 3-(4-Hydroxyphenyl)pyruvate. L-Tyrosine + 2-Oxoglutarate <=> 3-(4-Hydroxyphenyl)pyruvate + L-Glutamate (R00734, EC 2.6.1.1, 2.6.1.9). Catalysed by aspartate aminotransferase: CVS54_02967; histidinol-phosphate aminotransferase: hisC_1 (CVS54_01315), pat_1 (CVS54_02667), pat_2 (CVS54_03593).
* 2-Hydroxy-5-carboxymethylmuconate semialdehyde <=> 5-Carboxymethyl-2-hydroxymuconate. 2-Hydroxy-5-carboxymethylmuconate semialdehyde + NAD+ + H2O <=> 5-Carboxymethyl-2-hydroxymuconate + NADH + H+ (R04418, EC 1.2.1.60). Catalysed by 5-carboxymethyl-2-hydroxymuconic-semialdehyde dehydrogenase: amnC (CVS54_01106).
* Tyramine => 4-Hydroxyphenylacetaldehyde. Tyramine + H2O + Oxygen <=> 4-Hydroxyphenylacetaldehyde + Ammonia + Hydrogen peroxide (R02382, EC 1.4.3.21). Catalysed by primary-amine oxidase: CVS54_02624.
* 2-Hydroxyhepta-2,4-dienedioate => 2,4-Dihydroxyhept-2-enedioate. 2-Hydroxyhepta-2,4-dienedioate + H2O <=> 2,4-Dihydroxyhept-2-enedioate (R06897, EC 4.2.1.-). Catalysed by 2-oxo-hept-3-ene-1,7-dioate hydratase: hpcG (CVS54_01104).
* 2,4-Dihydroxyhept-2-enedioate => Succinate semialdehyde. Succinate semialdehyde + Pyruvate <=> 2,4-Dihydroxyhept-2-enedioate (R01647, EC 4.1.2.52). Catalysed by 4-hydroxy-2-oxoheptanedioate aldolase: hpcH (CVS54_01103).
* Succinate semialdehyde => Succinate. Succinate semialdehyde + NAD+ + H2O <=> Succinate + NADH + H+ (R00713, EC 1.2.1.16). Catalysed by succinate-semialdehyde dehydrogenase / glutarate-semialdehyde dehydrogenase: sad_1 (CVS54_02581), gabD1 (CVS54_02945), sad_2 (CVS54_02946).
* Succinate semialdehyde => Succinate. Succinate semialdehyde + NADP+ + H2O <=> Succinate + NADPH + H+ (R00714, EC 1.2.1.16, 1.2.1.79). Catalysed by succinate-semialdehyde dehydrogenase / glutarate-semialdehyde dehydrogenase: sad_1, gabD1, sad_2.
* 2-Oxohept-3-enedioate => 2,4-Dihydroxyhept-2-enedioate. 2-Oxohept-3-enedioate + H2O <=> 2,4-Dihydroxyhept-2-enedioate (R04132, EC 4.2.1.-). Catalysed by 2-oxo-hept-3-ene-1,7-dioate hydratase: hpcG.
* Dopamine => 3,4-Dihydroxyphenylacetaldehyde. Dopamine + H2O + Oxygen <=> 3,4-Dihydroxyphenylacetaldehyde + Ammonia + Hydrogen peroxide (R04300, EC 1.4.3.21). Catalysed by primary-amine oxidase: CVS54_02624.
